L-lysine biosynthesis via DAP pathway in Pseudomonas vranovensis

Class: Amino-acid biosynthesis. Proteins placed by automatic annotation (unreviewed entries).

Sub-pathway: (S)-tetrahydrodipicolinate from L-aspartate
Step 1 of 4: aspartate kinase (EC 2.7.2.4). Genes: BHU25_24300 (A0A423CU57)
  L-aspartate + ATP = 4-phospho-L-aspartate + ADP [RHEA:23776]
Step 2 of 4: aspartate-semialdehyde dehydrogenase (EC 1.2.1.11). Genes: asd (BHU25_20995, A0A423D526)
  L-aspartate 4-semialdehyde + phosphate + NADP(+) = 4-phospho-L-aspartate + NADPH + H(+) [RHEA:24284]
Step 3 of 4: 4-hydroxy-tetrahydrodipicolinate synthase (EC 4.3.3.7). Genes: dapA (BHU25_11290, A0A423DSR7)
  L-aspartate 4-semialdehyde + pyruvate = (2S,4S)-4-hydroxy-2,3,4,5-tetrahydrodipicolinate + H2O + H(+) [RHEA:34171]
Step 4 of 4: 4-hydroxy-tetrahydrodipicolinate reductase (EC 1.17.1.8). Genes: dapB (BHU25_06250, A0A423DWU6)
  (S)-2,3,4,5-tetrahydrodipicolinate + NADP(+) + H2O = (2S,4S)-4-hydroxy-2,3,4,5-tetrahydrodipicolinate + NADPH + H(+) [RHEA:35331]
  (S)-2,3,4,5-tetrahydrodipicolinate + NAD(+) + H2O = (2S,4S)-4-hydroxy-2,3,4,5-tetrahydrodipicolinate + NADH + H(+) [RHEA:35323]

Sub-pathway: LL-2,6-diaminopimelate from (S)-tetrahydrodipicolinate (succinylase route)
Step 1 of 3: 2,3,4,5-tetrahydropyridine-2,6-dicarboxylate N-succinyltransferase (EC 2.3.1.117). Genes: dapD (BHU25_10630, A0A423DSC5)
  (S)-2,3,4,5-tetrahydrodipicolinate + succinyl-CoA + H2O = (S)-2-succinylamino-6-oxoheptanedioate + CoA [RHEA:17325]
Step 3 of 3: succinyl-diaminopimelate desuccinylase (EC 3.5.1.18). Genes: dapE (BHU25_10605, A0A423DSE3)
  N-succinyl-(2S,6S)-2,6-diaminopimelate + H2O = (2S,6S)-2,6-diaminopimelate + succinate [RHEA:22608]

Sub-pathway: DL-2,6-diaminopimelate from LL-2,6-diaminopimelate
Step 1 of 1: diaminopimelate epimerase (EC 5.1.1.7). Genes: dapF (BHU25_17905, A0A423D793)
  (2S,6S)-2,6-diaminopimelate = meso-2,6-diaminopimelate [RHEA:15393]

Sub-pathway: L-lysine from DL-2,6-diaminopimelate
Step 1 of 1: diaminopimelate decarboxylase (EC 4.1.1.20). Genes: lysA (BHU25_17900, A0A423D739)
  meso-2,6-diaminopimelate + H(+) = L-lysine + CO2 [RHEA:15101]
